Organism: Nonomuraea deserti. Proteins placed by automatic annotation (unreviewed entries).

Sub-pathway: UDP-alpha-D-glucuronate from UDP-alpha-D-glucose
Step 1 of 1: UDP-glucose 6-dehydrogenase (EC 1.1.1.22). Genes: E1292_00980 (A0A4R4W9I4), E1292_04565 (A0A4V2YCI6)
  UDP-alpha-D-glucose + 2 NAD(+) + H2O = UDP-alpha-D-glucuronate + 2 NADH + 3 H(+) [RHEA:23596]

Pathway: UDP-alpha-D-glucuronate biosynthesis (nucleotide-sugar biosynthesis) in Nonomuraea deserti.
